One subsystem of EMBL GEMs Campylobacter cuniculorum DSM 23162 LMG 24588, a genome-scale metabolic model of Campylobacter cuniculorum DSM 23162 LMG 24588: 7 reactions and 1 gene.
The model file names no subsystems; reactions are grouped by the subsystem or pathway that their identifiers have in BiGG, VMH, KEGG or MetaCyc, so a group may be only a fragment of its pathway.

1. 4 hydroxyphenylacetate 3 monooxygenase FADH2, EC 1.14.14.9
   Flavin adenine dinucleotide reduced + O2 + 4-Hydroxyphenylacetate -> Flavin adenine dinucleotide oxidized + H2O + 3-4-Dihydroxyphenylacetate  (cytosol)

2. 3 4 dihydroxyphenylacetate 2 3 dioxygenase, EC 1.13.11.15
   O2 + 3-4-Dihydroxyphenylacetate -> H+ + 2-Hydroxy-5-carboxymethylmuconate-Semialdehyde  (cytosol)

3. 4 carboxy 2 hydroxymuconate 6 semialdehyde dehydrogenase, EC 1.2.1.60
   H2O + Nicotinamide adenine dinucleotide + 2-Hydroxy-5-carboxymethylmuconate-Semialdehyde -> 2 H+ + Nicotinamide adenine dinucleotide - reduced + 5-Carboxymethyl-2-hydroxymuconate  (cytosol)

4. 5 carboxymethyl 2 hydroxymuconate delta isomerase, EC 5.3.3.10
   5-Carboxymethyl-2-hydroxymuconate -> 5-Carboxy-2-oxohept-3-enedioate  (cytosol)

5. 5 carboxy 2 oxohept 3 enedioate decarboxylation
   H+ + 5-Carboxy-2-oxohept-3-enedioate -> CO2 + 2-Hydroxyhepta-2-4-dienedioate  (cytosol)
   Genes: WP_027306328.1

6. 2hh24dd hydratase
   H2O + 2-Hydroxyhepta-2-4-dienedioate -> 4-Hydroxy-2-ketopimelate  (cytosol)

7. 4h2kpi Lyase, EC 4.1.2.52
   4-Hydroxy-2-ketopimelate -> Pyruvate + Succinic semialdehyde  (cytosol)

Subsystem: 4 hydroxyphenylacetate catabolism